Organism: Fischerella thermalis JSC-11. Proteins placed by automatic annotation (unreviewed entries).

Sub-pathway: isocitrate from oxaloacetate
Step 1 of 2: citrate synthase (unknown stereospecificity) (EC 2.3.3.16); citrate (Si)-synthase (EC 2.3.3.1). Genes: FJSC11DRAFT_2408 (G6FU61)
  oxaloacetate + acetyl-CoA + H2O = citrate + CoA + H(+) [RHEA:16845]
Step 2 of 2: aconitate hydratase (EC 4.2.1.3); 2-methylisocitrate dehydratase (EC 4.2.1.99). Genes: FJSC11DRAFT_2605 (G6FUQ8)
  citrate = D-threo-isocitrate [RHEA:10336]
  (2S,3R)-3-hydroxybutane-1,2,3-tricarboxylate = 2-methyl-cis-aconitate + H2O [RHEA:17941]

Pathway: tricarboxylic acid cycle (carbohydrate metabolism) in Fischerella thermalis JSC-11.
